Pathway: Mycolic acid biosynthesis - Actinosynnema pretiosum
KEGG pathway apre00074
Organism: Actinosynnema pretiosum (Prokaryotes > Bacteria > Actinomycetota > Actinosynnema)
Projected from a reference pathway through KEGG orthologs, so not all of it need apply to this organism.
Class: Metabolism > Lipid metabolism

[Reactions]
- Acetyl-CoA => Malonyl-CoA. ATP + Acetyl-CoA + HCO3- <=> ADP + Orthophosphate + Malonyl-CoA (R00742, EC 6.4.1.2). Catalysed by acetyl-CoA/propionyl-CoA/long-chain acyl-CoA carboxylase, biotin carboxylase, biotin carboxyl carrier protein: CNX65_31415.
- Malonyl-CoA + Acyl-carrier protein => Malonyl-[acyl-carrier protein]. Malonyl-CoA + Acyl-carrier protein <=> CoA + Malonyl-[acyl-carrier protein] (R01626, EC 2.3.1.39). Catalysed by [acyl-carrier-protein] S-malonyltransferase: CNX65_06565, CNX65_20580, CNX65_13625.
- Long-chain trans-2-enoyl-[acyl-carrier protein] => Long-chain acyl-[acyl-carrier protein]. Long-chain acyl-[acyl-carrier protein] + NAD+ <=> Long-chain trans-2-enoyl-[acyl-carrier protein] + NADH + H+ (R13261, EC 1.3.1.118). Catalysed by meromycolic acid enoyl-[acyl-carrier protein] reductase: CNX65_11135.
- Very-long-chain trans-2-enoyl-[acyl-carrier protein] => Very-long-chain acyl-[acyl-carrier protein]. Very-long-chain acyl-[acyl-carrier protein] + NAD+ <=> Very-long-chain trans-2-enoyl-[acyl-carrier protein] + NADH + H+ (R13265, EC 1.3.1.118). Catalysed by meromycolic acid enoyl-[acyl-carrier protein] reductase: CNX65_11135.
- Ultra-long-chain mono-unsaturated trans-2-enoyl-[acyl-carrier protein] => Ultra-long-chain mono-unsaturated acyl-[acyl-carrier protein]. Ultra-long-chain mono-unsaturated acyl-[acyl-carrier protein] + NAD+ <=> Ultra-long-chain mono-unsaturated trans-2-enoyl-[acyl-carrier protein] + NADH + H+ (R13269, EC 1.3.1.118). Catalysed by meromycolic acid enoyl-[acyl-carrier protein] reductase: CNX65_11135.
- Ultra-long-chain di-unsaturated trans-2-enoyl-[acyl-carrier protein] => Ultra-long-chain di-unsaturated acyl-[acyl-carrier protein]. Ultra-long-chain di-unsaturated acyl-[acyl-carrier protein] + NAD+ <=> Ultra-long-chain di-unsaturated trans-2-enoyl-[acyl-carrier protein] + NADH + H+ (R13273, EC 1.3.1.118). Catalysed by meromycolic acid enoyl-[acyl-carrier protein] reductase: CNX65_11135.
- Very-long-chain acyl-CoA => Very-long-chain alpha-carboxyacyl-CoA. ATP + Very-long-chain acyl-CoA + HCO3- <=> ADP + Orthophosphate + Very-long-chain alpha-carboxyacyl-CoA (R13256, EC 6.4.1.-). Catalysed by acetyl-CoA/propionyl-CoA/long-chain acyl-CoA carboxylase, biotin carboxylase, biotin carboxyl carrier protein: CNX65_31415; propionyl-CoA/long-chain acyl-CoA carboxylase carboxyl transferase subunit: CNX65_31385; acyl-CoA carboxylase epsilon subunit: CNX65_31390.
- Apo-[acyl-carrier protein] => Acyl-carrier protein. CoA + Apo-[acyl-carrier protein] <=> Adenosine 3',5'-bisphosphate + Acyl-carrier protein (R01625, EC 2.7.8.7). Catalysed by enterobactin synthetase component D / holo-[acyl-carrier protein] synthase: CNX65_26320.

[Other genes on the map]
- CNX65_14265: hypothetical protein [K02078]
- CNX65_12650: acyl carrier protein [K02078]
- CNX65_06555: acyl carrier protein [K02078]
- CNX65_23210: hypothetical protein [K02078]
